Organism: Providencia alcalifaciens DSM 30120. Proteins placed by automatic annotation (unreviewed entries).

Member: 2-dehydro-3-deoxy-phosphogluconate aldolase (EC 4.1.2.14). Genes: eda (PROVALCAL_01645, B6XE69)
  2-dehydro-3-deoxy-6-phospho-D-gluconate = D-glyceraldehyde 3-phosphate + pyruvate [RHEA:17089]

Pathway: glyoxylate and dicarboxylate metabolism (carbohydrate metabolism) in Providencia alcalifaciens DSM 30120.
